Vesicle trafficking > endocytic trafficking > ESCRT-mediated sorting > ESCRT-I complex > component VPS28
Daucus carota, MapMan bin assignment (PLAZA 5.0)

Identifier: 22.4.1.1.2
Parent bin: Vesicle trafficking > endocytic trafficking > ESCRT-mediated sorting > ESCRT-I complex

Genes assigned to this bin (2):
- DCAR_004200
- DCAR_008128
